MapMan bin: Protein homeostasis > ubiquitin-proteasome system > ubiquitin-fold protein conjugation > ubiquitin conjugation (ubiquitylation) > ubiquitin-ligase E3 activities > RING-domain E3 ligase activities > RING-H2-class ligase activities > ubiquitin protein ligase (RIN)
Species: Citrus clementina
Database: MapMan bin assignment (PLAZA 5.0)
Identifier: 19.2.2.1.4.3.3.5
Parent bin: Protein homeostasis > ubiquitin-proteasome system > ubiquitin-fold protein conjugation > ubiquitin conjugation (ubiquitylation) > ubiquitin-ligase E3 activities > RING-domain E3 ligase activities > RING-H2-class ligase activities

Genes assigned to this bin (1):
- LOC18031510 (E3 ubiquitin protein ligase RIN2)
